Organism: Moorena producens PAL-8-15-08-1, genome GCF_001767235.1 (Cyanobacteriota); 13 of 15 orthologous groups of one pathway present.

- AccA, Acetyl-CoA carboxylase alpha subunit (COG0825; EC 6.4.1.2): BJP34_RS07675 (WP_070391836.1, 324 aa)
  hydrogencarbonate + acetyl-CoA + ATP = malonyl-CoA + ADP + phosphate + H(+)
- AccB, Biotin carboxyl carrier protein (COG0511): BJP34_RS21610 (WP_070394124.1, 161 aa)
- AccC, Biotin carboxylase (COG0439; EC 6.3.4.14): BJP34_RS10085 (WP_070392236.1, 532 aa), BJP34_RS28710 (WP_229424072.1, 277 aa)
  N(6)-biotinyl-L-lysyl-[protein] + hydrogencarbonate + ATP = N(6)-carboxybiotinyl-L-lysyl-[protein] + ADP + phosphate + H(+)
- AccD, Acetyl-CoA carboxylase beta subunit (COG0777; EC 6.4.1.2): BJP34_RS32160 (WP_070395845.1, 310 aa)
  hydrogencarbonate + acetyl-CoA + ATP = malonyl-CoA + ADP + phosphate + H(+)
- FabD, Malonyl CoA-acyl carrier protein transacylase (COG0331; EC 2.3.1.39): BJP34_RS34060 (WP_070396161.1, 298 aa)
  holo-[ACP] + malonyl-CoA = malonyl-[ACP] + CoA
- FabH, 3-oxoacyl-[acyl-carrier-protein] synthase III (COG0332; EC 2.3.1.41;EC 2.3.1.180): BJP34_RS02175 (WP_070390918.1, 332 aa), BJP34_RS22660 (WP_070394296.1, 342 aa)
  a fatty acyl-[ACP] + malonyl-[ACP] + H(+) = a 3-oxoacyl-[ACP] + holo-[ACP] + CO2; malonyl-[ACP] + acetyl-CoA + H(+) = 3-oxobutanoyl-[ACP] + CO2 + CoA
- FabG, 3-oxoacyl-[acyl-carrier-protein] reductase (COG1028; EC 1.1.1.100): BJP34_RS02460 (WP_070390965.1, 246 aa), BJP34_RS03715 (WP_070391176.1, 260 aa), BJP34_RS07650 (WP_070391832.1, 2243 aa), BJP34_RS08435 (WP_070391960.1, 258 aa), BJP34_RS09320 (WP_070392110.1, 255 aa), BJP34_RS09725 (WP_070392178.1, 1924 aa), BJP34_RS12150 (WP_070392567.1, 249 aa), BJP34_RS16185 (WP_070393229.1, 258 aa), BJP34_RS16200 (WP_070393232.1, 264 aa), BJP34_RS16525 (WP_070393285.1, 404 aa), BJP34_RS17855 (WP_083305235.1, 2253 aa), BJP34_RS17860 (WP_070393507.1, 2748 aa), BJP34_RS22190 (WP_083305302.1, 2218 aa), BJP34_RS22195 (WP_070394216.1, 1640 aa), BJP34_RS22200 (WP_070394217.1, 2204 aa), BJP34_RS24495 (WP_070394601.1, 278 aa), BJP34_RS24725 (WP_070394639.1, 326 aa), BJP34_RS25580 (WP_070394772.1, 249 aa), BJP34_RS26840 (WP_070394981.1, 268 aa), BJP34_RS27440 (WP_070395080.1, 1863 aa), BJP34_RS29055 (WP_070395344.1, 2212 aa), BJP34_RS29060 (WP_070395345.1, 1956 aa), BJP34_RS29065 (WP_070395346.1, 2217 aa), BJP34_RS29070 (WP_070395347.1, 1882 aa), BJP34_RS29075 (WP_070395348.1, 1658 aa), BJP34_RS29080 (WP_083305402.1, 2200 aa), BJP34_RS29085 (WP_083305403.1, 1583 aa), BJP34_RS29275 (WP_202972039.1, 244 aa), BJP34_RS29405 (WP_070395406.1, 2588 aa), BJP34_RS29445 (WP_070395414.1, 267 aa), BJP34_RS30060 (WP_070395514.1, 1864 aa), BJP34_RS30065 (WP_070395515.1, 2147 aa), BJP34_RS34660 (WP_070396261.1, 260 aa), BJP34_RS34850 (WP_070396290.1, 255 aa), BJP34_RS47045 (WP_070391439.1, 3473 aa), BJP34_RS47595 (WP_070393504.1, 3761 aa), BJP34_RS47600 (WP_070393505.1, 4195 aa), BJP34_RS47605 (WP_229424426.1, 3632 aa)
  a (3R)-hydroxyacyl-[ACP] + NADP(+) = a 3-oxoacyl-[ACP] + NADPH + H(+)
- FabA, 3-hydroxymyristoyl/3-hydroxydecanoyl-[acyl carrier protein] dehydratase (COG0764; EC 4.2.1.59): BJP34_RS27390 (WP_070395071.1, 170 aa)
  a (3R)-hydroxyacyl-[ACP] = a (2E)-enoyl-[ACP] + H2O
- FabI, Enoyl-[acyl-carrier-protein] reductase (COG0623; EC 1.3.1.9): BJP34_RS05755 (WP_070391515.1, 258 aa)
  a 2,3-saturated acyl-[ACP] + NAD(+) = a (2E)-enoyl-[ACP] + NADH + H(+)
- FabB, 3-oxoacyl-[acyl-carrier-protein] synthase (COG0304; EC 2.3.1.41): BJP34_RS06550 (WP_070391645.1, 399 aa), BJP34_RS21280 (WP_070396806.1, 416 aa), BJP34_RS29105 (WP_070395353.1, 408 aa)
  a fatty acyl-[ACP] + malonyl-[ACP] + H(+) = a 3-oxoacyl-[ACP] + holo-[ACP] + CO2
- CaiD, Enoyl-CoA hydratase/carnithine racemase (COG1024; EC 4.2.1.17;EC 4.2.1.149): BJP34_RS05170 (WP_070391424.1, 282 aa), BJP34_RS29095 (WP_070395351.1, 254 aa), BJP34_RS31685 (WP_070395778.1, 243 aa), BJP34_RS31700 (WP_070395781.1, 232 aa), BJP34_RS47950 (WP_070395350.1, 3195 aa)
  (1) a 4-saturated-(3S)-3-hydroxyacyl-CoA = a (3E)-enoyl-CoA + H2O. (2) a (3S)-3-hydroxyacyl-CoA = a (2E)-enoyl-CoA + H2O; (R)-carnitinyl-CoA = crotonobetainyl-CoA + H2O
- CaiA, Acyl-CoA dehydrogenase (COG1960; EC 1.3.99.-): BJP34_RS15145 (WP_070393052.1, 370 aa), BJP34_RS27445 (WP_202972030.1, 1306 aa), BJP34_RS30080 (WP_070395517.1, 381 aa)
- AcpP, Acyl carrier protein (COG0236): BJP34_RS04135 (WP_070391251.1, 1396 aa), BJP34_RS05255 (WP_083305009.1, 2593 aa), BJP34_RS05260 (WP_083305010.1, 2614 aa), BJP34_RS07645 (WP_229424282.1, 782 aa), BJP34_RS09655 (WP_070392166.1, 913 aa), BJP34_RS09730 (WP_070392179.1, 3133 aa), BJP34_RS09735 (WP_070392180.1, 3819 aa), BJP34_RS10265 (WP_070392263.1, 91 aa), BJP34_RS10285 (WP_070392266.1, 1390 aa), BJP34_RS12245 (WP_070392586.1, 780 aa), BJP34_RS13475 (WP_070392792.1, 1542 aa), BJP34_RS13485 (WP_070392793.1, 2616 aa), BJP34_RS13490 (WP_070392794.1, 1599 aa), BJP34_RS13495 (WP_070392795.1, 4295 aa), BJP34_RS13565 (WP_070392807.1, 1421 aa), BJP34_RS14340 (WP_070392937.1, 2327 aa), BJP34_RS14345 (WP_070392938.1, 2284 aa), BJP34_RS14350 (WP_070392939.1, 1158 aa), BJP34_RS14360 (WP_070396668.1, 1360 aa), BJP34_RS14815 (WP_070393000.1, 2198 aa), BJP34_RS16105 (WP_070393216.1, 1838 aa), BJP34_RS16125 (WP_070393219.1, 4158 aa), BJP34_RS16195 (WP_070393231.1, 1621 aa), BJP34_RS17220 (WP_070393404.1, 1338 aa), BJP34_RS17850 (WP_070393506.1, 2278 aa), BJP34_RS17855 (WP_083305235.1, 2253 aa), BJP34_RS20635 (WP_083305275.1, 571 aa), BJP34_RS21285 (WP_070394071.1, 85 aa), BJP34_RS22185 (WP_149031112.1, 1058 aa), BJP34_RS22190 (WP_083305302.1, 2218 aa), BJP34_RS22195 (WP_070394216.1, 1640 aa), BJP34_RS22200 (WP_070394217.1, 2204 aa), BJP34_RS22210 (WP_202972007.1, 106 aa), BJP34_RS27435 (WP_070395079.1, 3026 aa), BJP34_RS27445 (WP_202972030.1, 1306 aa), BJP34_RS27450 (WP_070395082.1, 2908 aa), BJP34_RS27460 (WP_158517508.1, 2058 aa), BJP34_RS27465 (WP_070395085.1, 2470 aa), BJP34_RS28830 (WP_267876629.1, 143 aa), BJP34_RS29055 (WP_070395344.1, 2212 aa), BJP34_RS29060 (WP_070395345.1, 1956 aa), BJP34_RS29070 (WP_070395347.1, 1882 aa), BJP34_RS29075 (WP_070395348.1, 1658 aa), BJP34_RS29080 (WP_083305402.1, 2200 aa), BJP34_RS29085 (WP_083305403.1, 1583 aa), BJP34_RS29110 (WP_070395354.1, 79 aa), BJP34_RS29115 (WP_070395355.1, 2400 aa), BJP34_RS29405 (WP_070395406.1, 2588 aa), BJP34_RS30060 (WP_070395514.1, 1864 aa), BJP34_RS30065 (WP_070395515.1, 2147 aa), BJP34_RS30070 (WP_229424095.1, 93 aa), BJP34_RS34675 (WP_229424173.1, 3147 aa), BJP34_RS46345 (WP_083305076.1, 2150 aa), BJP34_RS46950 (WP_070391038.1, 1891 aa), BJP34_RS47430 (WP_070392811.1, 2427 aa), BJP34_RS47595 (WP_070393504.1, 3761 aa), BJP34_RS47600 (WP_070393505.1, 4195 aa), BJP34_RS47605 (WP_229424426.1, 3632 aa), BJP34_RS47915 (WP_083305373.1, 1129 aa), BJP34_RS47950 (WP_070395350.1, 3195 aa)
Not found in this genome: PaaJ (COG0183), FadB (COG1250)

Pathway or system: Fatty acids biosynthesis.
